# gw1.4.455.1 targets

Organism: Chlorella variabilis NC64A
Source: PlantRegMap
Method: promoter scan with the factor's binding motif, no further support

Genes with the motif in their promoter (28):
gw1.6.295.1, IGS.gm_36_00053, IGS.gm_22_00161, IGS.gm_4_00592, estExt_fgenesh3_kg.C_290006, IGS.gm_12_00401, IGS.gm_7_00290, IGS.gm_1_00496, fgenesh3_kg.C_scaffold_11000005, IGS.gm_8_00298, e_gw1.11.74.1, IGS.gm_16_00045, IGS.gm_4_00567, IGS.gm_3_00649, fgenesh3_pg.C_scaffold_16000027, IGS.gm_3_00648, IGS.gm_5_00504, IGS.gm_36_00009, IGS.gm_8_00299, e_gw1.6.1.1, e_gw1.3.234.1, IGS.gm_10_00102, IGS.gm_22_00139, IGS.gm_1_00203, estExt_fgenesh3_pg.C_180037,
fgenesh3_pg.C_scaffold_29000049, IGS.gm_5_00159, IGS.gm_29_00079
